Purine nucleoside salvage in Myceligenerans xiligouense

Class: Purine metabolism. Proteins placed by automatic annotation (unreviewed entries).

Member: purine-nucleoside phosphorylase (EC 2.4.2.1). Genes: EDD34_3129 (A0A3N4YQU2)
  a purine 2'-deoxy-D-ribonucleoside + phosphate = a purine nucleobase + 2-deoxy-alpha-D-ribose 1-phosphate [RHEA:36431]
